Pathway: One carbon pool by folate - Microbacterium phoenicis
KEGG pathway mphb00670
Organism: Microbacterium phoenicis (Prokaryotes > Bacteria > Actinomycetota > Microbacterium)
The steps and any description are KEGG's general ones. This genome's genes are matched to them by orthology.
Only part of this genome's gene assignments is listed here.
Class: Metabolism > Metabolism of cofactors and vitamins

Reactions:
Tetrahydrofolate <=> 5,10-Methylenetetrahydrofolate. [Protein]-S8-aminomethyldihydrolipoyllysine + Tetrahydrofolate <=> Dihydrolipoylprotein + 5,10-Methylenetetrahydrofolate + Ammonia (R04125, EC 2.1.2.10). Catalysed by glycine cleavage system T protein (aminomethyltransferase): gcvT (ABCU91_10880).
5,10-Methenyltetrahydrofolate => Folinic acid. Folinic acid <=> 5,10-Methenyltetrahydrofolate + H2O (R02300, EC 2.1.2.10). Catalysed by glycine cleavage system T protein (aminomethyltransferase): gcvT.
10-Formyltetrahydrofolate => Tetrahydrofolate. 10-Formyltetrahydrofolate + H2O <=> Formate + Tetrahydrofolate (R00944, EC 3.5.1.10). Catalysed by formyltetrahydrofolate deformylase: purU (ABCU91_01105).
L-Homocysteine => L-Methionine. S-Methyl-L-methionine + L-Homocysteine <=> 2 L-Methionine (R11063, EC 2.1.1.10). Catalysed by homocysteine S-methyltransferase: mmuM (ABCU91_00915).

Other genes on the map:
lpdA (ABCU91_07750): dihydrolipoyl dehydrogenase [K00382; EC 1.8.1.4]
lpdA (ABCU91_08960): dihydrolipoyl dehydrogenase [K00382; EC 1.8.1.4]
